EMBL GEMs Franconibacter pulveris DSM 19144: Aromatic Compounds Degradation, B Ketoadipate pathway
Organism: Franconibacter pulveris DSM 19144
10 reactions and 11 genes.
The model file names no subsystems; reactions are grouped by the subsystem or pathway that their identifiers have in BiGG, VMH, KEGG or MetaCyc, so a group may be only a fragment of its pathway.

1. 4 hydroxybenzoate NADPHoxygen oxidoreductase  3 hydroxylating (4HBHYOX), EC 1.14.13.33
   4-Hydroxybenzoate + H+ + NADPH + O2 => H2O + NADP+ + 3,4-Dihydroxybenzoate  (cytosol)
   Genes: WP_024559959.1

2. Protocatechuate 3 4 dioxygenase (PCADYOX), EC 1.13.11.3
   O2 + 3,4-Dihydroxybenzoate => 2 H+ + Cis,cis-Butadiene-1,2,4-tricarboxylate  (cytosol)
   Genes: WP_024560762.1 and WP_024560763.1

3. MUCCY kt (MUCCY_kt), EC 5.5.1.2
   H+ + Cis,cis-Butadiene-1,2,4-tricarboxylate => 4-Carboxymuconolactone  (cytosol)
   Genes: WP_024559682.1

4. 4CMLCL kt (4CMLCL_kt), EC 4.1.1.44
   H+ + 4-Carboxymuconolactone => CO2 + 5-Oxo-4,5-dihydrofuran-2-acetate  (cytosol)
   Genes: WP_024555866.1

5. 3-oxoadipate enol-lactone hydrolase (OXOAEL), EC 3.1.1.24
   H2O + 5-Oxo-4,5-dihydrofuran-2-acetate => H+ + 3-Oxoadipate  (cytosol)
   Genes: WP_024555412.1 or WP_024559683.1

6. 3-oxoadipate CoA-transferase (3OADPCOAT), EC 2.8.3.6
   Succinyl-CoA + 3-Oxoadipate => 3-Oxoadipyl-CoA + Succinate  (cytosol)
   Genes: WP_024555871.1 and WP_024559681.1

7. Dehydroshikimate dehydratase (DHSKDH), EC 4.2.1.118
   3-Dehydroshikimate => H2O + 3,4-Dihydroxybenzoate  (cytosol)
   Genes: WP_024560574.1

8. Feruloyl coenzyme A synthetase  AMP forming (FERULCOAS), EC 6.2.1.34
   ATP + CoA + Ferulate => AMP + Diphosphate + Feruloyl-CoA  (cytosol)

9. Enoyl coa hydratasealdolase (FCOAHA), EC 4.1.2.41
   H2O + Feruloyl-CoA => Acetyl-CoA + Vanillin  (cytosol)

10. VanillinNAD oxidoreductase (VNDH), EC 1.2.1.67
   H2O + NAD+ + Vanillin => 2 H+ + NADH + Vanillate  (cytosol)
   Genes: WP_024560028.1